# O-Antigen repeat unit biosynthesis - Kutzneria sp. CA-103260
KEGG pathway kut00542
Organism: Kutzneria sp. CA-103260 (Prokaryotes > Bacteria > Actinomycetota > Kutzneria)
The steps and any description are KEGG's general ones. This genome's genes are matched to them by orthology.
Class: Metabolism > Glycan biosynthesis and metabolism

O-antigen is a repetitive glycan polymer synthesized as the most variable part in the lipopolysaccharide (LPS) biosynthesis (map00541). Structural diversity of O-antigen repeat units results from genetic diversity as summarized here for completely sequenced Escherichia coli genomes, many of which are for pathogenic strains.

Genes
- rfe (JJ691_89890): undecaprenyl-phosphate alpha-N-acetylglucosaminyltransferase [K02851; EC 2.7.8.33, 2.7.8.35]
